Lipopolysaccharide biosynthesis in Prevotella vespertina

Class: Bacterial outer membrane biogenesis. Proteins placed by automatic annotation (unreviewed entries).

Member: 3-deoxy-8-phosphooctulonate synthase (EC 2.5.1.55). Genes: kdsA (F0475_06310, A0A7C9LPP6)
  D-arabinose 5-phosphate + phosphoenolpyruvate + H2O = 3-deoxy-alpha-D-manno-2-octulosonate-8-phosphate + phosphate [RHEA:14053]
